A KEGG organism pathway
Organism: Francisella salimarina (Prokaryotes > Bacteria > other Gammaproteobacteria > Francisella)
The steps and any description are KEGG's general ones. This genome's genes are matched to them by orthology.

Reaction sequence 1 (genes listed for only part of it):
1. Acetyl-CoA + Oxaloacetate <=> Citrate. Citrate + CoA <=> Acetyl-CoA + H2O + Oxaloacetate (R00351, EC 2.3.3.1). Catalysed by citrate synthase: KQR59_08610.
2. Citrate <=> cis-Aconitate. Citrate <=> cis-Aconitate + H2O (R01325, EC 4.2.1.3). Catalysed by aconitate hydratase A / 2-methylisocitrate dehydratase: acnA (KQR59_08525).
3. cis-Aconitate <=> Isocitrate. Isocitrate <=> cis-Aconitate + H2O (R01900, EC 4.2.1.3). Catalysed by aconitate hydratase A / 2-methylisocitrate dehydratase: acnA.
4. Isocitrate => Glyoxylate. Reaction R00479. No gene is listed for this step.
5. Acetyl-CoA + Glyoxylate => (S)-Malate. Reaction R00472 or R00473 then R10612. No gene is listed for this step.
6. (S)-Malate <=> Oxaloacetate. (S)-Malate + NAD+ <=> Oxaloacetate + NADH + H+ (R00342, EC 1.1.1.37). Catalysed by malate dehydrogenase: mdh (KQR59_05445).

Further reactions:
  2-Phosphoglycolate => Glycolate. 2-Phosphoglycolate + H2O <=> Glycolate + Orthophosphate (R01334, EC 3.1.3.18). Catalysed by phosphoglycolate phosphatase: KQR59_02840.
  Hydrogen peroxide => Oxygen. 2 Hydrogen peroxide <=> Oxygen + 2 H2O (R00009, EC 1.11.1.6). Catalysed by catalase: KQR59_05340.
  Glycine => L-Serine. 5,10-Methylenetetrahydrofolate + Glycine + H2O <=> Tetrahydrofolate + L-Serine (R00945, EC 2.1.2.1). Catalysed by glycine hydroxymethyltransferase: KQR59_06475.
  Glycine => Ammonia. Glycine + Tetrahydrofolate + NAD+ <=> 5,10-Methylenetetrahydrofolate + Ammonia + CO2 + NADH + H+ (R01221, EC 1.4.1.27). Catalysed by glycine cleavage system P protein (glycine dehydrogenase) subunit 1: gcvPA (KQR59_02480); glycine cleavage system P protein (glycine dehydrogenase) subunit 2: gcvPB (KQR59_02485); dihydrolipoyl dehydrogenase: lpdA (KQR59_07745); glycine cleavage system T protein (aminomethyltransferase): gcvT (KQR59_02470); glycine cleavage system H protein: gcvH (KQR59_02475), gcvH (KQR59_06090).
  L-Glutamate => L-Glutamine. ATP + L-Glutamate + Ammonia <=> ADP + Orthophosphate + L-Glutamine (R00253, EC 6.3.1.2). Catalysed by glutamine synthetase: KQR59_00825.
  Acetate => Acetyl-CoA. ATP + Acetate + CoA <=> AMP + Diphosphate + Acetyl-CoA (R00235, EC 6.2.1.1). Catalysed by acetyl-CoA synthetase: acs (KQR59_04140).
  4-Hydroxy-2-oxoglutarate <=> Pyruvate + Glyoxylate (R00470, EC 4.1.3.42). Catalysed by 2-dehydro-3-deoxyphosphogluconate aldolase / (4S)-4-hydroxy-2-oxoglutarate aldolase: eda (KQR59_04745).
  N-Formylderivatives => Formate. 10-Formyltetrahydrofolate + H2O <=> Formate + Tetrahydrofolate (R00944, EC 3.5.1.10). Catalysed by formyltetrahydrofolate deformylase: purU (KQR59_03080).

Name of this pathway: Glyoxylate and dicarboxylate metabolism - Francisella salimarina
KEGG pathway fsr00630
Class: Metabolism > Carbohydrate metabolism

Modules complete in this genome:
  Glycine cleavage system (M00621)
